External stimuli response > virus > virus infection > susceptibility factor (EXA1)
Olea europaea, MapMan bin assignment (PLAZA 5.0)

Identifier: 26.11.3.1
Parent bin: External stimuli response > virus > virus infection

Genes assigned to this bin (3):
- Oeu016746.1
- Oeu036189.1
- Oeu049961.1
